A KEGG organism pathway
Organism: Streptomyces laurentii (Prokaryotes > Bacteria > Actinomycetota > Streptomyces)
Projected from a reference pathway through KEGG orthologs, so not all of it need apply to this organism.

Reaction sequence 1:
Step 1: D-Glucose 1-phosphate => dTDP-glucose. dTTP + D-Glucose 1-phosphate <=> Diphosphate + dTDP-glucose (R02328, EC 2.7.7.24). Catalysed by glucose-1-phosphate thymidylyltransferase: SLA_2261.
Step 2: dTDP-glucose => dTDP-4-oxo-6-deoxy-D-glucose. dTDP-glucose <=> dTDP-4-oxo-6-deoxy-D-glucose + H2O (R06513, EC 4.2.1.46). Catalysed by dTDP-glucose 4,6-dehydratase: SLA_2262.
Step 3: dTDP-4-oxo-6-deoxy-D-glucose <=> dTDP-4-dehydro-beta-L-rhamnose (R06514, EC 5.1.3.13). Catalysed by dTDP-4-dehydrorhamnose 3,5-epimerase: SLA_2260.
Step 4: dTDP-4-dehydro-beta-L-rhamnose => dTDP-L-rhamnose. dTDP-L-rhamnose + NADP+ <=> dTDP-4-dehydro-beta-L-rhamnose + NADPH + H+ (R02777, EC 1.1.1.133). Catalysed by dTDP-4-dehydrorhamnose reductase: SLA_2263, SLA_6891, SLA_7011.

Further reactions:
* UDP-glucose => UDP-glucuronate. UDP-glucose + H2O + 2 NAD+ <=> UDP-glucuronate + 2 NADH + 2 H+ (R00286, EC 1.1.1.22). Catalysed by UDPglucose 6-dehydrogenase: SLA_2780.
* N-Acetyl-D-mannosamine 6-phosphate <=> N-Acetylneuraminate 9-phosphate. N-Acetylneuraminate 9-phosphate + Orthophosphate <=> N-Acetyl-D-mannosamine 6-phosphate + Phosphoenolpyruvate + H2O (R04435, EC 2.5.1.56). Catalysed by N-acetylneuraminate synthase: SLA_4740.
* UDP-N-acetyl-alpha-D-glucosamine => UDP-N-acetyl-2-amino-2-deoxy-D-glucuronate. UDP-N-acetyl-alpha-D-glucosamine + 2 NAD+ + H2O <=> UDP-N-acetyl-2-amino-2-deoxy-D-glucuronate + 2 NADH + 2 H+ (R00421, EC 1.1.1.136). Catalysed by UDP-N-acetyl-D-glucosamine dehydrogenase: SLA_0653, SLA_4641, SLA_5233.
* UDP-2-acetamido-3-amino-2,3-dideoxy-alpha-D-glucuronate => UDP-2,3-diacetamido-2,3-dideoxy-alpha-D-glucuronate. Acetyl-CoA + UDP-2-acetamido-3-amino-2,3-dideoxy-alpha-D-glucuronate <=> CoA + UDP-2,3-diacetamido-2,3-dideoxy-alpha-D-glucuronate (R10100, EC 2.3.1.201). Catalysed by UDP-2-acetamido-3-amino-2,3-dideoxy-glucuronate N-acetyltransferase: SLA_0633.
* N-Acetyl-D-mannosamine => N-Acetylneuraminate. N-Acetylneuraminate + Orthophosphate <=> N-Acetyl-D-mannosamine + Phosphoenolpyruvate + H2O (R01804, EC 2.5.1.56). Catalysed by N-acetylneuraminate synthase: SLA_4740.
* UDP-N-acetyl-alpha-D-glucosamine <=> UDP-N-acetyl-D-mannosamine (R00420, EC 5.1.3.14). Catalysed by UDP-N-acetylglucosamine 2-epimerase (non-hydrolysing): SLA_0652.
* D-Mannose 1-phosphate <=> GDP-mannose. GTP + D-Mannose 1-phosphate <=> Diphosphate + GDP-mannose (R00885, EC 2.7.7.13). Catalysed by mannose-1-phosphate guanylyltransferase: SLA_2762; mannose-1-phosphate guanylyltransferase / phosphomannomutase: SLA_0881.
* D-Glucose 1-phosphate <=> UDP-glucose. UTP + D-Glucose 1-phosphate <=> Diphosphate + UDP-glucose (R00289, EC 2.7.7.9). Catalysed by UTP--glucose-1-phosphate uridylyltransferase: SLA_2275, SLA_2979.
* N-Acetyl-alpha-D-glucosamine 1-phosphate => UDP-N-acetyl-alpha-D-glucosamine. UTP + N-Acetyl-alpha-D-glucosamine 1-phosphate <=> Diphosphate + UDP-N-acetyl-alpha-D-glucosamine (R00416, EC 2.7.7.23). Catalysed by bifunctional UDP-N-acetylglucosamine pyrophosphorylase / glucosamine-1-phosphate N-acetyltransferase: SLA_2896.

The pathway described above: O-Antigen nucleotide sugar biosynthesis - Streptomyces laurentii
KEGG pathway slau00541
Class: Metabolism > Glycan biosynthesis and metabolism

Modules complete in this genome:
* dTDP-L-Rha biosynthesis, Glc-1P => dTDP-L-Rha (M00793)
